Hydrolases: acting on carbon-phosphorus bonds (EC 3.11) in the metabolic network rhea_SALTY of Salmonella typhimurium (strain LT2 / SGSC1412 / ATCC 700720)

- phosphonoacetaldehyde hydrolase: H(+) + acetaldehyde + phosphate <=> phosphonoacetaldehyde + H2O [generic compartment 1]. Genes: phnX. EC 3.11.1.1
